L-phenylalanine biosynthesis in Paxillus rubicundulus Ve08.2h10

Class: Amino-acid biosynthesis. Proteins placed by automatic annotation (unreviewed entries).

Other members. Genes: PAXRUDRAFT_30763 (A0A0D0DVQ3)
